Organism: Acrocarpospora pleiomorpha. Proteins placed by automatic annotation (unreviewed entries).

Member: aldose 1-epimerase (EC 5.1.3.3). Genes: Aple_029790 (A0A5M3XLP7), Aple_098180 (A0A5M3Y3J3)
  alpha-D-glucose = beta-D-glucose [RHEA:10264]

Pathway: hexose metabolism (carbohydrate metabolism) in Acrocarpospora pleiomorpha.
